N-acetylneuraminate degradation in Dolichospermum compactum NIES-806

Class: Amino-sugar metabolism. Proteins placed by automatic annotation (unreviewed entries).

Sub-pathway: D-fructose 6-phosphate from N-acetylneuraminate
Step 3 of 5: N-acylglucosamine-6-phosphate 2-epimerase (EC 5.1.3.9). Genes: nanE (NIES806_03670, A0A1Z4UYC3)
  an N-acyl-D-glucosamine 6-phosphate = an N-acyl-D-mannosamine 6-phosphate [RHEA:23932]
